Organism: Mediterraneibacter torques. Proteins placed by automatic annotation (unreviewed entries).

Sub-pathway: AMP from IMP
Step 1 of 2: adenylosuccinate synthase (EC 6.3.4.4). Genes: purA (RTSSTS7063_02524, A0A564UJ10)
  IMP + L-aspartate + GTP = N(6)-(1,2-dicarboxyethyl)-AMP + GDP + phosphate + 2 H(+) [RHEA:15753]
Step 2 of 2: adenylosuccinate lyase (EC 4.3.2.2). Genes: purB (RTSSTS7063_01980, A0A656CMN4)
  N(6)-(1,2-dicarboxyethyl)-AMP = fumarate + AMP [RHEA:16853]
  (2S)-2-[5-amino-1-(5-phospho-beta-D-ribosyl)imidazole-4-carboxamido]succinate = 5-amino-1-(5-phospho-beta-D-ribosyl)imidazole-4-carboxamide + fumarate [RHEA:23920]

Pathway: AMP biosynthesis via de novo pathway (purine metabolism) in Mediterraneibacter torques.
